# A0A3L6GBB2
Organism: Zea mays

Ligands in cell-cell communication lists:
1. K7U275: listed by PlantPhoneDB; from orthologs